Multi-process regulation > TOR (Target Of Rapamycin) signalling > TORC complex
Capsicum annuum, MapMan bin assignment (PLAZA 5.0)

Identifier: 27.10.1
Parent bin: Multi-process regulation > TOR (Target Of Rapamycin) signalling
Child terms with annotated genes: Multi-process regulation > TOR (Target Of Rapamycin) signalling > TORC complex > phosphatidylinositol kinase component TOR (2); Multi-process regulation > TOR (Target Of Rapamycin) signalling > TORC complex > regulatory component RAPTOR (1)

Multi-process regulation > TOR (Target Of Rapamycin) signalling > TORC complex > phosphatidylinositol kinase component TOR (2):
- CAN.G1627.7
- CAN.G606.78

Multi-process regulation > TOR (Target Of Rapamycin) signalling > TORC complex > regulatory component RAPTOR (1):
- CAN.G1189.1
